Glycerolipid metabolism in Neotoma lepida

Class: Lipid metabolism. Proteins placed by automatic annotation (unreviewed entries).

Member: diacylglycerol kinase (ATP) (EC 2.7.1.107). Genes: A6R68_10981 (A0A1A6FVA9), A6R68_22372 (A0A1A6I110)
  a 1,2-diacyl-sn-glycerol + ATP = a 1,2-diacyl-sn-glycero-3-phosphate + ADP + H(+) [RHEA:10272]
  1,2-di-(9Z-octadecenoyl)-sn-glycerol + ATP = 1,2-di-(9Z-octadecenoyl)-sn-glycero-3-phosphate + ADP + H(+) [RHEA:40327]
Member: diacylglycerol kinase (ATP) (EC 2.7.1.107). Genes: A6R68_06019 (A0A1A6GJB9)
  a 1,2-diacyl-sn-glycerol + ATP = a 1,2-diacyl-sn-glycero-3-phosphate + ADP + H(+) [RHEA:10272]
  1,2-di-(9Z-octadecenoyl)-sn-glycerol + ATP = 1,2-di-(9Z-octadecenoyl)-sn-glycero-3-phosphate + ADP + H(+) [RHEA:40327]
  1-octadecanoyl-2-(5Z,8Z,11Z,14Z-eicosatetraenoyl)-sn-glycerol + ATP = 1-octadecanoyl-2-(5Z,8Z,11Z,14Z-eicosatetraenoyl)-sn-glycero-3-phosphate + ADP + H(+) [RHEA:40323]
Member: diacylglycerol O-acyltransferase (EC 2.3.1.20); retinol O-fatty-acyltransferase (EC 2.3.1.76). Genes: A6R68_04292 (A0A1A6GNA6)
  hexadecane-1,2-diol + hexadecanoyl-CoA = 2-hydroxyhexadecyl hexadecanoate + CoA [RHEA:38171]
  1-O-(9Z-octadecenyl)-glycerol + (9Z)-octadecenoyl-CoA = 1-O-(9Z-octadecyl)-3-(9Z-octadecenoyl)-glycerol + CoA [RHEA:55340]
  2,3-di-(9Z)-octadecenoyl-sn-glycerol + (9Z)-octadecenoyl-CoA = 1,2,3-tri-(9Z-octadecenoyl)-glycerol + CoA [RHEA:38439]
  2-(9Z-octadecenoyl)-glycerol + hexadecanoyl-CoA = 1-hexadecanoyl-2-(9Z-octadecenoyl)-sn-glycerol + CoA [RHEA:38071]
  1,2-di-(9Z-octadecenoyl)-glycerol + (9Z)-octadecenoate + H(+) = 1,2,3-tri-(9Z-octadecenoyl)-glycerol + H2O [RHEA:38379]
  1-octadecanoyl-2-(5Z,8Z,11Z,14Z-eicosatetraenoyl)-sn-glycerol + (9Z)-octadecenoyl-CoA = 1-octadecanoyl-2-(5Z,8Z,11Z,14Z)-eicosatetraenoyl-3-(9Z)-octadecenoyl-sn-glycerol + CoA [RHEA:38307]
  13-cis-retinol + hexadecanoyl-CoA = 13-cis-retinyl hexadecanoate + CoA [RHEA:55296]
  1,2-di-(9Z-octadecenoyl)-sn-glycerol + (9Z)-octadecenoyl-CoA = 1,2,3-tri-(9Z-octadecenoyl)-glycerol + CoA [RHEA:38219]
  hexadecan-1-ol + hexadecanoyl-CoA = hexadecyl hexadecanoate + CoA [RHEA:38167]
  2-(9Z-octadecenoyl)-glycerol + (9Z)-octadecenoyl-CoA = 1,2-di-(9Z-octadecenoyl)-sn-glycerol + CoA [RHEA:37911]
  1-(9Z-octadecenoyl)-glycerol + (9Z)-octadecenoyl-CoA = 1,2-di-(9Z-octadecenoyl)-glycerol + CoA [RHEA:37915]
  an acyl-CoA + a 1,2-diacyl-sn-glycerol = a triacyl-sn-glycerol + CoA [RHEA:10868]
  all-trans-retinol + an acyl-CoA = an all-trans-retinyl ester + CoA [RHEA:11488]
  1-O-(9Z-octadecyl)-3-(9Z-octadecenoyl)-glycerol + (9Z)-octadecenoyl-CoA = 1-O-(9Z-octadecenyl)-2,3-di-(9Z-octadecenoyl)glycerol + CoA [RHEA:55344]
  hexadecane-1,2-diol + 2 hexadecanoyl-CoA = 1,2-O,O-dihexadecanoyl-1,2-hexadecanediol + 2 CoA [RHEA:38211]
  1,2-di-(9Z-octadecenoyl)-sn-glycerol + hexadecanoyl-CoA = 1,2-di-(9Z)-octadecenoyl-3-hexadecanoyl-sn-glycerol + CoA [RHEA:38163]
  all-trans-retinol + hexadecanoyl-CoA = all-trans-retinyl hexadecanoate + CoA [RHEA:38175]
  1,3-di-(9Z-octadecenoyl)-glycerol + (9Z)-octadecenoyl-CoA = 1,2,3-tri-(9Z-octadecenoyl)-glycerol + CoA [RHEA:38435]
Member: diacylglycerol kinase (ATP) (EC 2.7.1.107). Genes: A6R68_11914 (A0A1A6FSM8), A6R68_04990 (A0A1A6GKS2)
  1,2-di-(9Z-octadecenoyl)-sn-glycerol + ATP = 1,2-di-(9Z-octadecenoyl)-sn-glycero-3-phosphate + ADP + H(+) [RHEA:40327]
  a 1,2-diacyl-sn-glycerol + ATP = a 1,2-diacyl-sn-glycero-3-phosphate + ADP + H(+) [RHEA:10272]
Member: diacylglycerol kinase (ATP) (EC 2.7.1.107). Genes: A6R68_02826 (A0A1A6GSI3), A6R68_00431 (A0A1A6GYI6)
  1,2-di-(9Z-octadecenoyl)-sn-glycerol + ATP = 1,2-di-(9Z-octadecenoyl)-sn-glycero-3-phosphate + ADP + H(+) [RHEA:40327]
  a 1,2-diacyl-sn-glycerol + ATP = a 1,2-diacyl-sn-glycero-3-phosphate + ADP + H(+) [RHEA:10272]
  1-octadecanoyl-2-(5Z,8Z,11Z,14Z-eicosatetraenoyl)-sn-glycerol + ATP = 1-octadecanoyl-2-(5Z,8Z,11Z,14Z-eicosatetraenoyl)-sn-glycero-3-phosphate + ADP + H(+) [RHEA:40323]
  1,2-didecanoyl-sn-glycerol + ATP = 1,2-didecanoyl-sn-glycero-3-phosphate + ADP + H(+) [RHEA:43428]
Other members. Genes: A6R68_05390 (A0A1A6GJM4)
